Hopanoid biosynthesis in Pelobacter propionicus DSM 2379

Class: Secondary metabolite biosynthesis. Proteins placed by automatic annotation (unreviewed entries).

Other members. Genes: Ppro_0765 (A1AM25), Ppro_1189 (A1AN91)
